Organism: Mus musculus (translated from human by orthology)

Regulation collected from pathway and interaction resources:
1. Atf4 (Cyclic AMP-dependent transcription factor ATF-4) induces transcription of [this gene product] [ReMap, SIGNOR, DoRothEA confidence D; PMID 33384352]
2. Qrich1 induces transcription of [this gene product] [SIGNOR; PMID 33384352]
3. Binding partners, no direction known: Celsr2 [HPRD, SPIKE; PMID 16169070]; [this gene product] [DIP, HINT, IntAct; PMID 17545306, 17595294, 27261259]; Iars1 [BioGRID, HPRD; PMID 8816763]

Target: Gars1
Identifier: Q9CZD3
Protein name: Glycine--tRNA ligase